L-ascorbate biosynthesis in Streptomyces pristinaespiralis ATCC 25486

Class: Cofactor biosynthesis. Proteins placed by automatic annotation (unreviewed entries).

Other members. Genes: SSDG_01635 (B5H8R3)
